One subsystem of Hypericibacter-adhaerens (paromita98/RECONSTRUCTION-OF-GENOME-SCALE-METABOLIC-MODEL), a genome-scale metabolic model of Hypericibacter adhaerens: 4 reactions and 2 genes.

reaction | equation | compartment | EC | gene rule | PMID
L-Leucine:2-oxoglutarate aminotransferase | 2-Oxoglutarate + L-Leucine <-> L-Glutamate + 4MOP | cytosol | 2.6.1.42 | NZ_CP042582_1_1066852_1067685 | -
L-Valine:2-oxoglutarate aminotransferase | 2-Oxoglutarate + L-Valine <-> L-Glutamate + 3-Methyl-2-oxobutanoate | cytosol | 2.6.1.42 | NZ_CP042582_1_1066852_1067685 | -
L-Isoleucine:2-oxoglutarate aminotransferase | 2-Oxoglutarate + L-Isoleucine <-> L-Glutamate + 3MOP | cytosol | 2.6.1.42 | NZ_CP042582_1_1066852_1067685 | -
L-Valine:pyruvate aminotransferase | Pyruvate + L-Valine <-> L-Alanine + 3-Methyl-2-oxobutanoate | cytosol | 2.6.1.66 | NZ_CP042582_1_1616011_1617150 | -

Subsystem: L-alanine biosynthesis I